AGORA2 Lactobacillus taiwanensis DSM 21401: Glycerophospholipid metabolism
Organism: Lactobacillus taiwanensis DSM 21401
85 reactions and 14 genes.
Reactions are grouped by the subsystem they have in other AGORA2 strains.

1. 14-methyl-hexa-decanoyl-ACP[acyl-carrier-protein] transferase, EC 2.3.1.180
   14-methyl-hexa-decanoyl-ACP + CoA <-> acyl carrier protein + fa12coa,Anteiso-C17:0 CoA Anteisoheptadecanoyl-CoA  (cytoplasm)

2. 2-methylbutanoyl-CoA[acyl-carrier-protein] transferase, EC 2.3.1.180
   2-methylbutanoyl-CoA(4-) + acyl carrier protein <-> 2-methylbutanoyl-ACP,2-methylbutyryl-ACP + CoA  (cytoplasm)

3. 15-methyl-hexa-decanoyl-ACP[acyl-carrier-protein] transferase, EC 2.3.1.180
   15-methyl-hexa-decanoyl-ACP + CoA <-> acyl carrier protein + fa11coa, Iso-C17:0 CoA Isoheptadecanoyl-CoA  (cytoplasm)

4. 3-methylbutanoyl-CoA[acyl-carrier-protein] transferase, EC 2.3.1.180
   acyl carrier protein + Isovaleryl-CoA <-> 3-methylbutanoyl-ACP,isovaleryl-ACP + CoA  (cytoplasm)

5. isoheptadecanoyl-1-acylglycerol-3-phosphate O-acyltransferase, EC 2.3.1.51
   1-isoheptadecanoyl-sn-glycerol 3-phosphate (15-methyl-hexadecanoyl, iso-C17) + fa11coa, Iso-C17:0 CoA Isoheptadecanoyl-CoA -> CoA + 1,2-diisoheptadecanoyl-sn-glycerol 3-phosphate (15-methyl-hexadecanoyl, iso-C17)  (cytoplasm)
   Genes: FD18_RS02570

6. isoheptadecanoyl-phosphatidate cytidylyltransferase, EC 2.7.7.41
   CTP + H+ + 1,2-diisoheptadecanoyl-sn-glycerol 3-phosphate (15-methyl-hexadecanoyl, iso-C17) -> CDP-1,2-diisoheptadecanoylglycerol (15-methyl-hexadecanoyl, iso-C17) + Diphosphate  (cytoplasm)
   Genes: FD18_RS02605

7. isoheptadecanoyl-CDPdiacylglycerolsn-glycerol-3-phosphate 3-phosphatidyltransferase, EC 2.7.8.5
   CDP-1,2-diisoheptadecanoylglycerol (15-methyl-hexadecanoyl, iso-C17) + Glycerol 3-phosphate -> CMP + H+ + Phosphatidylglycerophosphate (15-methyl-hexadecanoyl, iso-C17)  (cytoplasm)
   Genes: FD18_RS09070

8. isoheptadecanoyl-Phosphatidylglycerophosphate phosphohydrolase, EC 3.1.3.27
   H2O + Phosphatidylglycerophosphate (15-methyl-hexadecanoyl, iso-C17) -> Phosphatidylglycerol (15-methyl-hexadecanoyl, iso-C17) + phosphate  (cytoplasm)

9. isoheptadecanoyl-cardiolipin synthase, EC 2.7.8.-
   2 Phosphatidylglycerol (15-methyl-hexadecanoyl, iso-C17) <-> cardiolipin (15-methyl-hexadecanoyl, iso-C17) + Glycerol  (cytoplasm)
   Genes: FD18_RS02715 or FD18_RS04715

10. myristoyl-cardiolipin synthase, EC 2.7.8.-
   2 Phosphatidylglycerol (ditetradecanoyl, n-C14:0) <-> cardiolipin (tetratetradecanoyl, n-C14:0) + Glycerol  (cytoplasm)
   Genes: FD18_RS02715 or FD18_RS04715

11. palmitoyl-cardiolipin synthase, EC 2.7.8.-
   2 Phosphatidylglycerol (dihexadecanoyl, n-C16:0) <-> cardiolipin (tetrahexadecanoyl, n-C16:0) + Glycerol  (cytoplasm)
   Genes: FD18_RS04715 or FD18_RS02715

12. stearoyl-cardiolipin synthase, EC 2.7.8.-
   2 Phosphatidylglycerol (dioctadecanoyl, n-C18:0) <-> cardiolipin (tetraoctadecanoyl, n-C18:0) + Glycerol  (cytoplasm)
   Genes: FD18_RS02715 or FD18_RS04715

13. anteisopentadecanoyl-cardiolipin synthase, EC 2.7.8.-
   2 Phosphatidylglycerol (12-methyl-tetradecanoyl, anteiso-C15) <-> cardiolipin (12-methyl-tetradecanoyl, anteiso-C15) + Glycerol  (cytoplasm)
   Genes: FD18_RS02715 or FD18_RS04715

14. anteisoheptadecanoyl-cardiolipin synthase, EC 2.7.8.-
   2 Phosphatidylglycerol (14-methyl-hexadecanoyl, anteiso-C17) <-> cardiolipin (14-methyl-hexadecanoyl, anteiso-C17) + Glycerol  (cytoplasm)
   Genes: FD18_RS04715 or FD18_RS02715

15. isotetradecanoyl-cardiolipin synthase, EC 2.7.8.-
   2 Phosphatidylglycerol (12-methyltridecanoyl, iso-C14) <-> cardiolipin (12-methyl-tridecanoyl, iso-C14) + Glycerol  (cytoplasm)
   Genes: FD18_RS02715 or FD18_RS04715

16. isopentadecanoyl-cardiolipin synthase, EC 2.7.8.-
   2 Phosphatidylglycerol (13-methyltetradecanoyl, iso-C15) <-> cardiolipin (13-methyl-tetradecanoyl, iso-C15) + Glycerol  (cytoplasm)
   Genes: FD18_RS04715 or FD18_RS02715

17. isohexadecanoyl-cardiolipin synthase, EC 2.7.8.-
   2 Phosphatidylglycerol (14-methylpentadecanoyl, iso-C16) <-> cardiolipin (14-methyl-pentadecanoyl, iso-C16) + Glycerol  (cytoplasm)
   Genes: FD18_RS04715 or FD18_RS02715

18. isoheptadecanoyl-CDPdiacylglycerol-serine O-phosphatidyltransferase, EC 2.7.8.8
   CDP-1,2-diisoheptadecanoylglycerol (15-methyl-hexadecanoyl, iso-C17) + L-serine -> CMP + H+ + Phosphatidylserine (15-methyl-hexadecanoyl, iso-C17)  (cytoplasm)

19. isoheptadecanoyl-phosphatidylserine decarboxylase, EC 4.1.1.65
   H+ + Phosphatidylserine (15-methyl-hexadecanoyl, iso-C17) -> CO2 + Phosphatidylethanolamine (15-methyl-hexadecanoyl, iso-C17)  (cytoplasm)

20. isoheptadecanoyl-glycerol-3-phosphate O-acyltransferase, EC 2.3.1.15
   Glycerol 3-phosphate + fa11coa, Iso-C17:0 CoA Isoheptadecanoyl-CoA -> 1-isoheptadecanoyl-sn-glycerol 3-phosphate (15-methyl-hexadecanoyl, iso-C17) + CoA  (cytoplasm)
   Genes: FD18_RS04935 and FD18_RS06950

21. anteisoheptadecanoyl-1-acylglycerol-3-phosphate O-acyltransferase, EC 2.3.1.51
   1-anteisoheptadecanoyl-sn-glycerol 3-phosphate (14-methyl-hexadecanoyl, anteiso-C17) + fa12coa,Anteiso-C17:0 CoA Anteisoheptadecanoyl-CoA -> CoA + 1,2-dianteisoheptadecanoyl-sn-glycerol 3-phosphate (14-methyl-hexadecanoyl, anteiso-C17)  (cytoplasm)
   Genes: FD18_RS02570

22. anteisoheptadecanoyl-phosphatidate cytidylyltransferase, EC 2.7.7.41
   CTP + H+ + 1,2-dianteisoheptadecanoyl-sn-glycerol 3-phosphate (14-methyl-hexadecanoyl, anteiso-C17) -> CDP-1,2-dianteisoheptadecanoylglycerol (14-methyl-hexadecanoyl, anteiso-C17) + Diphosphate  (cytoplasm)
   Genes: FD18_RS02605

23. anteisoheptadecanoyl-CDPdiacylglycerolsn-glycerol-3-phosphate 3-phosphatidyltransferase, EC 2.7.8.5
   CDP-1,2-dianteisoheptadecanoylglycerol (14-methyl-hexadecanoyl, anteiso-C17) + Glycerol 3-phosphate -> CMP + H+ + Phosphatidylglycerophosphate (14-methyl-hexadecanoyl, anteiso-C17)  (cytoplasm)
   Genes: FD18_RS09070

24. anteisoheptadecanoyl-Phosphatidylglycerophosphate phosphohydrolase, EC 3.1.3.27
   H2O + Phosphatidylglycerophosphate (14-methyl-hexadecanoyl, anteiso-C17) -> Phosphatidylglycerol (14-methyl-hexadecanoyl, anteiso-C17) + phosphate  (cytoplasm)

25. anteisoheptadecanoyl-CDPdiacylglycerol-serine O-phosphatidyltransferase, EC 2.7.8.8
   CDP-1,2-dianteisoheptadecanoylglycerol (14-methyl-hexadecanoyl, anteiso-C17) + L-serine -> CMP + H+ + Phosphatidylserine (14-methyl-hexadecanoyl, anteiso-C17)  (cytoplasm)

26. anteisoheptadecanoyl-phosphatidylserine decarboxylase, EC 4.1.1.65
   H+ + Phosphatidylserine (14-methyl-hexadecanoyl, anteiso-C17) -> CO2 + Phosphatidylethanolamine (14-methyl-hexadecanoyl, anteiso-C17)  (cytoplasm)

27. anteisoheptadecanoyl-glycerol-3-phosphate O-acyltransferase, EC 2.3.1.15
   fa12coa,Anteiso-C17:0 CoA Anteisoheptadecanoyl-CoA + Glycerol 3-phosphate -> 1-anteisoheptadecanoyl-sn-glycerol 3-phosphate (14-methyl-hexadecanoyl, anteiso-C17) + CoA  (cytoplasm)
   Genes: FD18_RS04935 and FD18_RS06950

28. Glycerophosphodiester Phosphodiesterase (Glycerophosphocholine), EC 3.1.4.2, 3.1.4.46
   sn-Glycero-3-phosphocholine + H2O -> Choline + Glycerol 3-phosphate + H+  (cytoplasm)
   Genes: FD18_RS03650 or FD18_RS08230 or FD18_RS02335 or FD18_RS00995

29. glycerol-3-phosphate acyltransferase (C12:0), EC 2.3.1.15
   Dodecanoyl-ACP (n-C12:0ACP) + Glycerol 3-phosphate -> 1-acyl-sn-glycerol 3-phosphate(2-) + acyl carrier protein  (cytoplasm)
   Genes: FD18_RS06950 and FD18_RS04935

30. 1-tetradecanoyl-sn-glycerol 3-phosphate O-acyltransferase (n-C12:0), EC 2.3.1.51
   1-acyl-sn-glycerol 3-phosphate(2-) + Dodecanoyl-ACP (n-C12:0ACP) -> acyl carrier protein + 1,2-didodecanoyl-sn-glycerol 3-phosphate  (cytoplasm)
   Genes: FD18_RS02570

31. CDP-diacylglycerol synthetase (n-C12:0), EC 2.7.7.41
   CTP + H+ + 1,2-didodecanoyl-sn-glycerol 3-phosphate -> CDP-1,2-didodecanoylglycerol + Diphosphate  (cytoplasm)
   Genes: FD18_RS02605

32. Phosphatidylglycerol synthase (n-C12:0), EC 2.7.8.5
   CDP-1,2-didodecanoylglycerol + Glycerol 3-phosphate -> CMP + H+ + Phosphatidylglycerophosphate (didodecanoyl, n-C12:0)  (cytoplasm)
   Genes: FD18_RS09070

33. glycerol-3-phosphate acyltransferase (C14:0), EC 2.3.1.15
   Glycerol 3-phosphate + Myristoyl-ACP (n-C14:0ACP) -> 1-tetradecanoyl-sn-glycerol 3-phosphate + acyl carrier protein  (cytoplasm)
   Genes: FD18_RS04935 and FD18_RS06950

34. myristoyl-1-acylglycerol-3-phosphate O-acyltransferase, EC 2.3.1.51
   1-tetradecanoyl-sn-glycerol 3-phosphate + Tetradecanoyl-CoA (n-C14:0CoA) -> CoA + 1,2-ditetradecanoyl-sn-glycerol 3-phosphate  (cytoplasm)
   Genes: FD18_RS02570

35. CDP-diacylglycerol synthetase (n-C14:0), EC 2.7.7.41
   CTP + H+ + 1,2-ditetradecanoyl-sn-glycerol 3-phosphate -> CDP-1,2-ditetradecanoylglycerol + Diphosphate  (cytoplasm)
   Genes: FD18_RS02605

36. Phosphatidylglycerol synthase (n-C14:0), EC 2.7.8.5
   CDP-1,2-ditetradecanoylglycerol + Glycerol 3-phosphate -> CMP + H+ + Phosphatidylglycerophosphate (ditetradecanoyl, n-C14:0)  (cytoplasm)
   Genes: FD18_RS09070

37. 1-tetradecanoyl-sn-glycerol 3-phosphate O-acyltransferase (n-C14:0), EC 2.3.1.51
   1-tetradecanoyl-sn-glycerol 3-phosphate + Myristoyl-ACP (n-C14:0ACP) -> acyl carrier protein + 1,2-ditetradecanoyl-sn-glycerol 3-phosphate  (cytoplasm)
   Genes: FD18_RS02570

38. glycerol-3-phosphate acyltransferase (C14:1), EC 2.3.1.15
   Glycerol 3-phosphate + cis-tetradec-7-enoyl-[acyl-carrier protein] (n-C14:1) -> 1-tetradec-7-enoyl-sn-glycerol 3-phosphate + acyl carrier protein  (cytoplasm)
   Genes: FD18_RS04935 and FD18_RS06950

39. 1-tetradec-7-enoyl-sn-glycerol 3-phosphate O-acyltransferase (n-C14:1), EC 2.3.1.51
   1-tetradec-7-enoyl-sn-glycerol 3-phosphate + cis-tetradec-7-enoyl-[acyl-carrier protein] (n-C14:1) -> acyl carrier protein + 1,2-ditetradec-7-enoyl-sn-glycerol 3-phosphate  (cytoplasm)
   Genes: FD18_RS02570

40. CDP-diacylglycerol synthetase (n-C14:1), EC 2.7.7.41
   CTP + H+ + 1,2-ditetradec-7-enoyl-sn-glycerol 3-phosphate -> CDP-1,2-ditetradec-7-enoylglycerol + Diphosphate  (cytoplasm)
   Genes: FD18_RS02605

41. Phosphatidylglycerol synthase (n-C14:1), EC 2.7.8.5
   CDP-1,2-ditetradec-7-enoylglycerol + Glycerol 3-phosphate -> CMP + H+ + Phosphatidylglycerophosphate (ditetradec-7-enoyl, n-C14:1)  (cytoplasm)
   Genes: FD18_RS09070

42. glycerol-3-phosphate acyltransferase (C16:0), EC 2.3.1.15
   Glycerol 3-phosphate + Palmitoyl-ACP (n-C16:0ACP) -> 1-hexadecanoyl-sn-glycerol 3-phosphate + acyl carrier protein  (cytoplasm)
   Genes: FD18_RS06950 and FD18_RS04935

43. palmitoyl-1-acylglycerol-3-phosphate O-acyltransferase, EC 2.3.1.51
   1-hexadecanoyl-sn-glycerol 3-phosphate + Palmitoyl-CoA (n-C16:0CoA) -> CoA + 1,2-dihexadecanoyl-sn-glycerol 3-phosphate  (cytoplasm)
   Genes: FD18_RS02570

44. CDP-diacylglycerol synthetase (n-C16:0), EC 2.7.7.41
   CTP + H+ + 1,2-dihexadecanoyl-sn-glycerol 3-phosphate -> CDP-1,2-dihexadecanoylglycerol + Diphosphate  (cytoplasm)
   Genes: FD18_RS02605

45. Phosphatidylglycerol synthase (n-C16:0), EC 2.7.8.5
   CDP-1,2-dihexadecanoylglycerol + Glycerol 3-phosphate -> CMP + H+ + Phosphatidylglycerophosphate (dihexadecanoyl, n-C16:0)  (cytoplasm)
   Genes: FD18_RS09070

46. 1-hexadecanoyl-sn-glycerol 3-phosphate O-acyltransferase (n-C16:0), EC 2.3.1.51
   1-hexadecanoyl-sn-glycerol 3-phosphate + Palmitoyl-ACP (n-C16:0ACP) -> acyl carrier protein + 1,2-dihexadecanoyl-sn-glycerol 3-phosphate  (cytoplasm)
   Genes: FD18_RS02570

47. glycerol-3-phosphate acyltransferase (C16:1), EC 2.3.1.15
   Glycerol 3-phosphate + cis-hexadec-9-enoyl-[acyl-carrier protein] (n-C16:1) -> 1-hexadec-9-enoyl-sn-glycerol 3-phosphate + acyl carrier protein  (cytoplasm)
   Genes: FD18_RS06950 and FD18_RS04935

48. 1-hexadec-7-enoyl-sn-glycerol 3-phosphate O-acyltransferase (n-C16:1), EC 2.3.1.51
   1-hexadec-9-enoyl-sn-glycerol 3-phosphate + cis-hexadec-9-enoyl-[acyl-carrier protein] (n-C16:1) -> acyl carrier protein + 1,2-dihexadec-9-enoyl-sn-glycerol 3-phosphate  (cytoplasm)
   Genes: FD18_RS02570

49. CDP-diacylglycerol synthetase (n-C16:1), EC 2.7.7.41
   CTP + H+ + 1,2-dihexadec-9-enoyl-sn-glycerol 3-phosphate -> CDP-1,2-dihexadec-9-enoylglycerol + Diphosphate  (cytoplasm)
   Genes: FD18_RS02605

50. Phosphatidylglycerol synthase (n-C16:1), EC 2.7.8.5
   CDP-1,2-dihexadec-9-enoylglycerol + Glycerol 3-phosphate -> CMP + H+ + Phosphatidylglycerophosphate (dihexadec-9-enoyl, n-C16:1)  (cytoplasm)
   Genes: FD18_RS09070

51. glycerol-3-phosphate acyltransferase (C18:0), EC 2.3.1.15
   Glycerol 3-phosphate + Octadecanoyl-ACP (n-C18:0ACP) -> 1-octadecanoyl-sn-glycerol 3-phosphate + acyl carrier protein  (cytoplasm)
   Genes: FD18_RS06950 and FD18_RS04935

52. stearoyl-1-acylglycerol-3-phosphate O-acyltransferase, EC 2.3.1.51
   1-octadecanoyl-sn-glycerol 3-phosphate + Stearoyl-CoA (n-C18:0CoA) -> CoA + 1,2-dioctadecanoyl-sn-glycerol 3-phosphate  (cytoplasm)
   Genes: FD18_RS02570

53. CDP-diacylglycerol synthetase (n-C18:0), EC 2.7.7.41
   CTP + H+ + 1,2-dioctadecanoyl-sn-glycerol 3-phosphate -> CDP-1,2-dioctadecanoylglycerol + Diphosphate  (cytoplasm)
   Genes: FD18_RS02605

54. Phosphatidylglycerol synthase (n-C18:0), EC 2.7.8.5
   CDP-1,2-dioctadecanoylglycerol + Glycerol 3-phosphate -> CMP + H+ + Phosphatidylglycerophosphate (dioctadecanoyl, n-C18:0)  (cytoplasm)
   Genes: FD18_RS09070

55. phosphatidylglycerol phosphate phosphatase (n-C18:0), EC 3.1.3.27
   H2O + Phosphatidylglycerophosphate (dioctadecanoyl, n-C18:0) -> Phosphatidylglycerol (dioctadecanoyl, n-C18:0) + phosphate  (cytoplasm)

56. Phosphatidylserine syntase (n-C18:0), EC 2.7.8.8
   CDP-1,2-dioctadecanoylglycerol + L-serine -> CMP + H+ + phosphatidylserine (dioctadecanoyl, n-C18:0)  (cytoplasm)

57. Phosphatidylserine decarboxylase (n-C18:0), EC 4.1.1.65
   H+ + phosphatidylserine (dioctadecanoyl, n-C18:0) -> CO2 + phosphatidylethanolamine (dioctadecanoyl, n-C18:0)  (cytoplasm)

58. 1-octadecanoyl-sn-glycerol 3-phosphate O-acyltransferase (n-C18:0), EC 2.3.1.51
   1-octadecanoyl-sn-glycerol 3-phosphate + Octadecanoyl-ACP (n-C18:0ACP) -> acyl carrier protein + 1,2-dioctadecanoyl-sn-glycerol 3-phosphate  (cytoplasm)
   Genes: FD18_RS02570

59. glycerol-3-phosphate acyltransferase (C18:1), EC 2.3.1.15
   Glycerol 3-phosphate + cis-octadec-11-enoyl-[acyl-carrier protein] (n-C18:1) -> 1-octadec-11-enoyl-sn-glycerol 3-phosphate + acyl carrier protein  (cytoplasm)
   Genes: FD18_RS06950 and FD18_RS04935

60. 1-octadec-7-enoyl-sn-glycerol 3-phosphate O-acyltransferase (n-C18:1), EC 2.3.1.51
   1-octadec-11-enoyl-sn-glycerol 3-phosphate + cis-octadec-11-enoyl-[acyl-carrier protein] (n-C18:1) -> acyl carrier protein + 1,2-dioctadec-11-enoyl-sn-glycerol 3-phosphate  (cytoplasm)
   Genes: FD18_RS02570

61. CDP-diacylglycerol synthetase (n-C18:1), EC 2.7.7.41
   CTP + H+ + 1,2-dioctadec-11-enoyl-sn-glycerol 3-phosphate -> CDP-1,2-dioctadec-11-enoylglycerol + Diphosphate  (cytoplasm)
   Genes: FD18_RS02605

62. Phosphatidylglycerol synthase (n-C18:1), EC 2.7.8.5
   CDP-1,2-dioctadec-11-enoylglycerol + Glycerol 3-phosphate -> CMP + H+ + Phosphatidylglycerophosphate (dioctadec-11-enoyl, n-C18:1)  (cytoplasm)
   Genes: FD18_RS09070

63. anteisopentadecanoyl-glycerol-3-phosphate O-acyltransferase, EC 2.3.1.15
   fa4coa,Anteiso-C15:0 CoA Anteisopentadecanoyl-CoA + Glycerol 3-phosphate + H+ -> 1-anteisopentadecanoyl-sn-glycerol 3-phosphate (12-methyl-tetradecanoyl, anteiso-C15) + CoA  (cytoplasm)
   Genes: FD18_RS06950 and FD18_RS04935

64. anteisopentadecanoyl-1-acylglycerol-3-phosphate O-acyltransferase, EC 2.3.1.51
   1-anteisopentadecanoyl-sn-glycerol 3-phosphate (12-methyl-tetradecanoyl, anteiso-C15) + fa4coa,Anteiso-C15:0 CoA Anteisopentadecanoyl-CoA -> CoA + H+ + 1,2-dianteisopentadecanoyl-sn-glycerol 3-phosphate (12-methyl-tetradecanoyl, anteiso-C15)  (cytoplasm)
   Genes: FD18_RS02570

65. anteisopentadecanoyl-phosphatidate cytidylyltransferase, EC 2.7.7.41
   CTP + H+ + 1,2-dianteisopentadecanoyl-sn-glycerol 3-phosphate (12-methyl-tetradecanoyl, anteiso-C15) -> CDP-1,2-dianteisopentadecanoylglycerol (12-methyl-tetradecanoyl, anteiso-C15) + Diphosphate  (cytoplasm)
   Genes: FD18_RS02605

66. anteisopentadecanoyl-CDPdiacylglycerolsn-glycerol-3-phosphate 3-phosphatidyltransferase, EC 2.7.8.5
   CDP-1,2-dianteisopentadecanoylglycerol (12-methyl-tetradecanoyl, anteiso-C15) + Glycerol 3-phosphate -> CMP + H+ + Phosphatidylglycerophosphate (12-methyl-tetradecanoyl, anteiso-C15)  (cytoplasm)
   Genes: FD18_RS09070

67. isotetradecanoyl-glycerol-3-phosphate O-acyltransferase, EC 2.3.1.15
   Glycerol 3-phosphate + H+ + fa1coa,Iso-C14:0 CoA Isotetradecanoyl-CoA -> 1-isotetradecanoyl-sn-glycerol 3-phosphate (12-methyl-tridecanoyl, iso-C14) + CoA  (cytoplasm)
   Genes: FD18_RS04935 and FD18_RS06950

68. isotetradecanoyl-1-acylglycerol-3-phosphate O-acyltransferase, EC 2.3.1.51
   1-isotetradecanoyl-sn-glycerol 3-phosphate (12-methyl-tridecanoyl, iso-C14) + fa1coa,Iso-C14:0 CoA Isotetradecanoyl-CoA -> CoA + H+ + 1,2-diisotetradecanoyl-sn-glycerol 3-phosphate (12-methyl-tridecanoyl, iso-C14)  (cytoplasm)
   Genes: FD18_RS02570

69. isotetradecanoyl-phosphatidate cytidylyltransferase, EC 2.7.7.41
   CTP + H+ + 1,2-diisotetradecanoyl-sn-glycerol 3-phosphate (12-methyl-tridecanoyl, iso-C14) -> CDP-1,2-diisotetradecanoylglycerol (12-methyl-tridecanoyl, iso-C14) + Diphosphate  (cytoplasm)
   Genes: FD18_RS02605

70. isotetradecanoyl-CDPdiacylglycerolsn-glycerol-3-phosphate 3-phosphatidyltransferase, EC 2.7.8.5
   CDP-1,2-diisotetradecanoylglycerol (12-methyl-tridecanoyl, iso-C14) + Glycerol 3-phosphate -> CMP + H+ + Phosphatidylglycerophosphate (12-methyltridecanoyl, iso-C14)  (cytoplasm)
   Genes: FD18_RS09070

71. isopentadecanoyl-glycerol-3-phosphate O-acyltransferase, EC 2.3.1.15
   Glycerol 3-phosphate + H+ + fa3coa,Iso-C15:0 CoA Isopentadecanoyl-CoA -> 1-isopentadecanoyl-sn-glycerol 3-phosphate (13-methyl-tetradecanoyl, iso-C15) + CoA  (cytoplasm)
   Genes: FD18_RS04935 and FD18_RS06950

72. isopentadecanoyl-1-acylglycerol-3-phosphate O-acyltransferase, EC 2.3.1.51
   1-isopentadecanoyl-sn-glycerol 3-phosphate (13-methyl-tetradecanoyl, iso-C15) + fa3coa,Iso-C15:0 CoA Isopentadecanoyl-CoA -> CoA + H+ + 1,2-diisopentadecanoyl-sn-glycerol 3-phosphate (13-methyl-tetradecanoyl, iso-C15)  (cytoplasm)
   Genes: FD18_RS02570

73. isopentadecanoyl-phosphatidate cytidylyltransferase, EC 2.7.7.41
   CTP + H+ + 1,2-diisopentadecanoyl-sn-glycerol 3-phosphate (13-methyl-tetradecanoyl, iso-C15) -> CDP-1,2-diisopentadecanoylglycerol (13-methyl-tetradecanoyl, iso-C15) + Diphosphate  (cytoplasm)
   Genes: FD18_RS02605

74. isopentadecanoyl-CDPdiacylglycerolsn-glycerol-3-phosphate 3-phosphatidyltransferase, EC 2.7.8.5
   CDP-1,2-diisopentadecanoylglycerol (13-methyl-tetradecanoyl, iso-C15) + Glycerol 3-phosphate -> CMP + H+ + Phosphatidylglycerophosphate (13-methyltetradecanoyl, iso-C15)  (cytoplasm)
   Genes: FD18_RS09070

75. isohexadecanoyl-glycerol-3-phosphate O-acyltransferase, EC 2.3.1.15
   Glycerol 3-phosphate + H+ + fa6coa,Iso-C16:0 CoA Isohexadecanoyl-CoA -> 1-isohexadecanoyl-sn-glycerol 3-phosphate (14-methyl-pentadecanoyl, iso-C16) + CoA  (cytoplasm)
   Genes: FD18_RS04935 and FD18_RS06950

76. isohexadecanoyl-1-acylglycerol-3-phosphate O-acyltransferase, EC 2.3.1.51
   1-isohexadecanoyl-sn-glycerol 3-phosphate (14-methyl-pentadecanoyl, iso-C16) + fa6coa,Iso-C16:0 CoA Isohexadecanoyl-CoA -> CoA + H+ + 1,2-diisohexadecanoyl-sn-glycerol 3-phosphate (14-methyl-pentadecanoyl, iso-C16)  (cytoplasm)
   Genes: FD18_RS02570

77. isohexadecanoyl-phosphatidate cytidylyltransferase, EC 2.7.7.41
   CTP + H+ + 1,2-diisohexadecanoyl-sn-glycerol 3-phosphate (14-methyl-pentadecanoyl, iso-C16) -> CDP-1,2-diisohexadecanoylglycerol (14-methyl-pentadecanoyl, iso-C16) + Diphosphate  (cytoplasm)
   Genes: FD18_RS02605

78. isohexadecanoyl-CDPdiacylglycerolsn-glycerol-3-phosphate 3-phosphatidyltransferase, EC 2.7.8.5
   CDP-1,2-diisohexadecanoylglycerol (14-methyl-pentadecanoyl, iso-C16) + Glycerol 3-phosphate -> CMP + H+ + Phosphatidylglycerophosphate (14-methylpentadecanoyl, iso-C16)  (cytoplasm)
   Genes: FD18_RS09070

79. glycerol-3-phosphate cytidylyltransferase, EC 2.7.7.39
   CTP + Glycerol 3-phosphate + H+ -> CDPglycerol + Diphosphate  (cytoplasm)
   Genes: FD18_RS04145

80. Glycerol-3-Phosphate Dehydrogenase (NAD), EC 1.1.1.94
   Glycerol 3-phosphate + NAD+ <-> Dihydroxyacetone phosphate + H+ + NADH  (cytoplasm)
   Genes: FD18_RS09005

81. glycerol-3-phosphate dehydrogenase (NADP), EC 1.1.1.94
   Glycerol 3-phosphate + NADP+ -> Dihydroxyacetone phosphate + H+ + NADPH  (cytoplasm)
   Genes: FD18_RS09005

82. Glycerophosphodiester phosphodiesterase (Glycerophosphoethanolamine), EC 3.1.4.46
   sn-Glycero-3-phosphoethanolamine + H2O -> Ethanolamine + Glycerol 3-phosphate + H+  (cytoplasm)
   Genes: FD18_RS00995 or FD18_RS02335 or FD18_RS08230 or FD18_RS03650

83. Glycerophosphodiester phosphodiesterase (Glycerophosphoglycerol), EC 3.1.4.46
   Glycerophosphoglycerol + H2O -> Glycerol 3-phosphate + Glycerol + H+  (cytoplasm)
   Genes: FD18_RS03650 or FD18_RS08230 or FD18_RS02335 or FD18_RS00995

84. Malonyl-ACP synthase
   Acetoacetyl-ACP + CO2 + CoA -> Acetyl-CoA + H+ + Malonyl-[acyl-carrier protein]  (cytoplasm)

85. apolipoprotein N acyl transferase, EC 2.3.1.-
   Acetyl-CoA + H2O + 2,3,4,5-Tetrahydrodipicolinate <-> N Acetyl L 2 amino 6 oxopimelate + CoA  (cytoplasm)
   Genes: FD18_RS00590